Fatty acid elongation - Kwoniella bestiolae
KEGG pathway kbi00062
Organism: Kwoniella bestiolae (Eukaryotes > Fungi > Basidiomycetes > Tremellomycetes)
The steps and any description are KEGG's general ones. This genome's genes are matched to them by orthology.
Class: Metabolism > Lipid metabolism

[Fatty acid elongation in mitochondria (module M00085, partly present)]
(1) Acyl-CoA + Acetyl-CoA => 3-Oxoacyl-CoA. Acyl-CoA + Acetyl-CoA <=> CoA + 3-Oxoacyl-CoA (R00391, EC 2.3.1.16). Catalysed by acetyl-CoA acyltransferase 2: I302_103234 (30206332).
(2) 3-Oxoacyl-CoA <=> (3S)-3-Hydroxyacyl-CoA. (3S)-3-Hydroxyacyl-CoA + NAD+ <=> 3-Oxoacyl-CoA + NADH + H+ (R01778, EC 1.1.1.35). Catalysed by 3-hydroxyacyl-CoA dehydrogenase: I302_108251 (30211782), I302_107944 (30212091).
(3) (3S)-3-Hydroxyacyl-CoA <=> trans-2,3-Dehydroacyl-CoA. (3S)-3-Hydroxyacyl-CoA <=> trans-2,3-Dehydroacyl-CoA + H2O (R02685, EC 4.2.1.17). Catalysed by enoyl-CoA hydratase: I302_106313 (30209836).
(4) trans-2,3-Dehydroacyl-CoA => Acyl-CoA. Reaction R07162. No gene is listed for this step.
(5) From the substrate of step 1: Butanoyl-CoA + Acetyl-CoA => 3-Oxohexanoyl-CoA. Acetyl-CoA + Butanoyl-CoA <=> CoA + 3-Oxohexanoyl-CoA (R01177, EC 2.3.1.16). Catalysed by acetyl-CoA acyltransferase 2: I302_103234.
(6) 3-Oxohexanoyl-CoA <=> (S)-Hydroxyhexanoyl-CoA. (S)-Hydroxyhexanoyl-CoA + NAD+ <=> 3-Oxohexanoyl-CoA + NADH + H+ (R04748, EC 1.1.1.35). Catalysed by 3-hydroxyacyl-CoA dehydrogenase: I302_108251, I302_107944.
(7) (S)-Hydroxyhexanoyl-CoA <=> trans-Hex-2-enoyl-CoA. (S)-Hydroxyhexanoyl-CoA <=> trans-Hex-2-enoyl-CoA + H2O (R04749, EC 4.2.1.17). Catalysed by enoyl-CoA hydratase: I302_106313.
(8) trans-Hex-2-enoyl-CoA => Hexanoyl-CoA. Reaction R06985. No gene is listed for this step.
(9) Hexanoyl-CoA + Acetyl-CoA => 3-Oxooctanoyl-CoA. Hexanoyl-CoA + Acetyl-CoA <=> CoA + 3-Oxooctanoyl-CoA (R04747, EC 2.3.1.16). Catalysed by acetyl-CoA acyltransferase 2: I302_103234.
(10) 3-Oxooctanoyl-CoA <=> (S)-3-Hydroxyoctanoyl-CoA. (S)-3-Hydroxyoctanoyl-CoA + NAD+ <=> 3-Oxooctanoyl-CoA + NADH + H+ (R04745, EC 1.1.1.35). Catalysed by 3-hydroxyacyl-CoA dehydrogenase: I302_108251, I302_107944.
(11) (S)-3-Hydroxyoctanoyl-CoA <=> trans-Oct-2-enoyl-CoA. (S)-3-Hydroxyoctanoyl-CoA <=> trans-Oct-2-enoyl-CoA + H2O (R04746, EC 4.2.1.17). Catalysed by enoyl-CoA hydratase: I302_106313.
(12) trans-Oct-2-enoyl-CoA => Octanoyl-CoA. Reaction R03776. No gene is listed for this step.
(13) Octanoyl-CoA + Acetyl-CoA => 3-Oxodecanoyl-CoA. Octanoyl-CoA + Acetyl-CoA <=> CoA + 3-Oxodecanoyl-CoA (R03778, EC 2.3.1.16). Catalysed by acetyl-CoA acyltransferase 2: I302_103234.
(14) 3-Oxodecanoyl-CoA <=> (S)-Hydroxydecanoyl-CoA. (S)-Hydroxydecanoyl-CoA + NAD+ <=> 3-Oxodecanoyl-CoA + NADH + H+ (R04743, EC 1.1.1.35). Catalysed by 3-hydroxyacyl-CoA dehydrogenase: I302_108251, I302_107944.
(15) (S)-Hydroxydecanoyl-CoA <=> trans-Dec-2-enoyl-CoA. (S)-Hydroxydecanoyl-CoA <=> trans-Dec-2-enoyl-CoA + H2O (R04744, EC 4.2.1.17). Catalysed by enoyl-CoA hydratase: I302_106313.
(16) trans-Dec-2-enoyl-CoA => Decanoyl-CoA. Reaction R04753. No gene is listed for this step.
(17) Decanoyl-CoA + Acetyl-CoA => 3-Oxododecanoyl-CoA. Decanoyl-CoA + Acetyl-CoA <=> CoA + 3-Oxododecanoyl-CoA (R04742, EC 2.3.1.16). Catalysed by acetyl-CoA acyltransferase 2: I302_103234.
(18) 3-Oxododecanoyl-CoA <=> (S)-3-Hydroxydodecanoyl-CoA. (S)-3-Hydroxydodecanoyl-CoA + NAD+ <=> 3-Oxododecanoyl-CoA + NADH + H+ (R04741, EC 1.1.1.35). Catalysed by 3-hydroxyacyl-CoA dehydrogenase: I302_108251, I302_107944.
(19) (S)-3-Hydroxydodecanoyl-CoA <=> 2-trans-Dodecenoyl-CoA. (S)-3-Hydroxydodecanoyl-CoA <=> 2-trans-Dodecenoyl-CoA + H2O (R04170, EC 4.2.1.17). Catalysed by enoyl-CoA hydratase: I302_106313.
(20) 2-trans-Dodecenoyl-CoA => Lauroyl-CoA. Reaction R03856. No gene is listed for this step.
(21) Lauroyl-CoA + Acetyl-CoA => 3-Oxotetradecanoyl-CoA. Lauroyl-CoA + Acetyl-CoA <=> CoA + 3-Oxotetradecanoyl-CoA (R03858, EC 2.3.1.16). Catalysed by acetyl-CoA acyltransferase 2: I302_103234.
(22) 3-Oxotetradecanoyl-CoA <=> (S)-3-Hydroxytetradecanoyl-CoA. (S)-3-Hydroxytetradecanoyl-CoA + NAD+ <=> 3-Oxotetradecanoyl-CoA + NADH (R04739, EC 1.1.1.35). Catalysed by 3-hydroxyacyl-CoA dehydrogenase: I302_108251, I302_107944.
(23) (S)-3-Hydroxytetradecanoyl-CoA <=> trans-Tetradec-2-enoyl-CoA. (S)-3-Hydroxytetradecanoyl-CoA <=> trans-Tetradec-2-enoyl-CoA + H2O (R04740, EC 4.2.1.17). Catalysed by enoyl-CoA hydratase: I302_106313.
(24) trans-Tetradec-2-enoyl-CoA => Tetradecanoyl-CoA. Reaction R03989. No gene is listed for this step.
(25) Tetradecanoyl-CoA + Acetyl-CoA => 3-Oxopalmitoyl-CoA. Tetradecanoyl-CoA + Acetyl-CoA <=> CoA + 3-Oxopalmitoyl-CoA (R03991, EC 2.3.1.16). Catalysed by acetyl-CoA acyltransferase 2: I302_103234.
(26) 3-Oxopalmitoyl-CoA <=> (S)-3-Hydroxyhexadecanoyl-CoA. (S)-3-Hydroxyhexadecanoyl-CoA + NAD+ <=> 3-Oxopalmitoyl-CoA + NADH + H+ (R04737, EC 1.1.1.35). Catalysed by 3-hydroxyacyl-CoA dehydrogenase: I302_108251, I302_107944.
(27) (S)-3-Hydroxyhexadecanoyl-CoA <=> trans-Hexadec-2-enoyl-CoA. (S)-3-Hydroxyhexadecanoyl-CoA <=> trans-Hexadec-2-enoyl-CoA + H2O (R04738, EC 4.2.1.17). Catalysed by enoyl-CoA hydratase: I302_106313.
(28) trans-Hexadec-2-enoyl-CoA => Palmitoyl-CoA. Reaction R01278. No gene is listed for this step.

[Further reactions]
* Palmitoyl-CoA => Hexadecanoic acid. Palmitoyl-CoA + H2O <=> CoA + Hexadecanoic acid (R01274, EC 3.1.2.22). Catalysed by palmitoyl-protein thioesterase: I302_105617 (30209135).
* Very-long-chain 3-oxoacyl-CoA => Very-long-chain (3R)-3-hydroxyacyl-CoA. Very-long-chain (3R)-3-hydroxyacyl-CoA + NADP+ <=> Very-long-chain 3-oxoacyl-CoA + NADPH + H+ (R10826, EC 1.1.1.330). Catalysed by 17beta-estradiol 17-dehydrogenase / very-long-chain 3-oxoacyl-CoA reductase: I302_106320 (30209843).
* Very-long-chain (3R)-3-hydroxyacyl-CoA => Very-long-chain trans-2,3-dehydroacyl-CoA. Very-long-chain (3R)-3-hydroxyacyl-CoA <=> Very-long-chain trans-2,3-dehydroacyl-CoA + H2O (R10827, EC 4.2.1.134). Catalysed by very-long-chain (3R)-3-hydroxyacyl-CoA dehydratase: I302_108648 (30212184).
* Very-long-chain trans-2,3-dehydroacyl-CoA => Long-chain acyl-CoA. Very-long-chain acyl-CoA + NADP+ <=> Very-long-chain trans-2,3-dehydroacyl-CoA + NADPH + H+ (R10828, EC 1.3.1.93). Catalysed by very-long-chain enoyl-CoA reductase: I302_109058 (30212601).
